Pathway: Mycolic acid biosynthesis - Auritidibacter sp. NML130574
KEGG pathway aul00074
Organism: Auritidibacter sp. NML130574 (Prokaryotes > Bacteria > Actinomycetota > Auritidibacter)
Projected from a reference pathway through KEGG orthologs, so not all of it need apply to this organism.
Only part of this genome's gene assignments is listed here.
Class: Metabolism > Lipid metabolism

Mycolic acids are alpha-alkyl, beta-hydroxy long-chain fatty acids, which are essential components of the cell walls of mycobacteria and related bacteria such as Nocardia and Rhodococcus. The structures of mycolic acids are composed of a meromycolic chain and an alpha-branch. Functional groups and carbon chain lengths vary depending on the genus, species and strain levels of bacteria. Corynebacteria also synthesize mycolic acids, called corynomycolic acids, which are shorter and less modified than mycobacterial mycolic acids. In mycobacteria, the biosynthetic pathway starts with de novo synthesis and elongation of fatty acids by FAS I and FAS II, respectively. FAS II products undergo further elongation, desaturation and modification to produce meromycolic acids, while carboxylation of very-long-chain acyl-CoA further elongated by FAS I yields carboxyacyl-CoA (alpha-branch). Mycolic beta-ketoester formed by condensation of the activated meromycolic chain and the carboxylated acyl chain, upon reduction, leads to the mature mycolate, TMM (trehalose monomycolate). Mycolyltransferase (Ag85) then catalyzes the transfer of a mycolate from TMM to the cell wall arabinogalactan and to other TMMs to form mAGP and TDM (trehalose dimycolate), respectively.

Reactions:
- Acetyl-CoA => Malonyl-CoA. ATP + Acetyl-CoA + HCO3- <=> ADP + Orthophosphate + Malonyl-CoA (R00742, EC 6.4.1.2). Catalysed by acetyl-CoA/propionyl-CoA/long-chain acyl-CoA carboxylase, biotin carboxylase, biotin carboxyl carrier protein: DCC27_005905, DCC27_011010.
- Malonyl-CoA + Acyl-carrier protein => Malonyl-[acyl-carrier protein]. Malonyl-CoA + Acyl-carrier protein <=> CoA + Malonyl-[acyl-carrier protein] (R01626, EC 2.3.1.39). Catalysed by [acyl-carrier-protein] S-malonyltransferase: DCC27_002230.
- Very-long-chain acyl-CoA => Very-long-chain alpha-carboxyacyl-CoA. ATP + Very-long-chain acyl-CoA + HCO3- <=> ADP + Orthophosphate + Very-long-chain alpha-carboxyacyl-CoA (R13256, EC 6.4.1.-). Catalysed by acetyl-CoA/propionyl-CoA/long-chain acyl-CoA carboxylase, biotin carboxylase, biotin carboxyl carrier protein: DCC27_005905, DCC27_011010; propionyl-CoA/long-chain acyl-CoA carboxylase carboxyl transferase subunit: DCC27_005890.
- Apo-[acyl-carrier protein] => Acyl-carrier protein. CoA + Apo-[acyl-carrier protein] <=> Adenosine 3',5'-bisphosphate + Acyl-carrier protein (R01625, EC 2.7.8.7). Catalysed by holo-[acyl-carrier protein] synthase: DCC27_000530.
